One subsystem of Gut microbiome atlas model msp_0984, a genome-scale metabolic model of unclassified Sutterellaceae (metagenomic species pangenome msp_0984): 4 reactions.
The model file names no subsystems; reactions are grouped by the subsystem or pathway that their identifiers have in BiGG, VMH, KEGG or MetaCyc, so a group may be only a fragment of its pathway.

1. Taurocholate amidohydrolase, EC 3.5.1.24
   H2O + Taurocholate <-> Taurine + Cholate  (cytosol)

2. chenodeoxycholoyltaurine amidohydrolase, EC 3.5.1.24, 3.5.1.74
   H2O + Taurochenodeoxycholate <-> Taurine + Chenodiol  (cytosol)

3. Glycochenodeoxycholate amidohydrolase, EC 3.5.1.24
   H2O + Glycochenodeoxycholate <-> Glycine + Chenodiol  (cytosol)

4. Glycocholate amidohydrolase, EC 3.5.1.24
   H2O + Glycocholate <-> Glycine + Cholate  (cytosol)

Subsystem: Primary bile acid biosynthesis